Organism: Pseudocitrobacter corydidari, genome GCF_021172065.1 (Gammaproteobacteria); 6 of 6 orthologous groups of one pathway present.

- GdhA, Glutamate dehydrogenase (COG0334; EC 1.4.1.2;EC 1.4.1.4): G163CM_RS07720 (WP_231827610.1, 447 aa)
  L-glutamate + NAD(+) + H2O = 2-oxoglutarate + NH4(+) + NADH + H(+); L-glutamate + NADP(+) + H2O = 2-oxoglutarate + NH4(+) + NADPH + H(+)
- GlnA, Glutamine synthetase (COG0174; EC 6.3.1.2): G163CM_RS08780 (WP_231827740.1, 472 aa), G163CM_RS18075 (WP_015966560.1, 469 aa)
  L-glutamate + NH4(+) + ATP = L-glutamine + ADP + phosphate + H(+)
- GltB1, Glutamate synthase domain 1 (COG0067; EC 1.4.1.13): G163CM_RS20545 (WP_231826110.1, 1486 aa)
  2 L-glutamate + NADP(+) = L-glutamine + 2-oxoglutarate + NADPH + H(+)
- GltB2, Glutamate synthase domain 2 (COG0069; EC 1.4.1.13): G163CM_RS20545 (WP_231826110.1, 1486 aa)
  2 L-glutamate + NADP(+) = L-glutamine + 2-oxoglutarate + NADPH + H(+)
- GltB3, Glutamate synthase domain 3 (COG0070; EC 1.4.1.13): G163CM_RS20545 (WP_231826110.1, 1486 aa)
  2 L-glutamate + NADP(+) = L-glutamine + 2-oxoglutarate + NADPH + H(+)
- GltD, NADPH-dependent glutamate synthase small chain (COG0493; EC 1.4.1.13): G163CM_RS00970 (WP_231826545.1, 659 aa), G163CM_RS02360 (WP_231826740.1, 413 aa), G163CM_RS20540 (WP_015962813.1, 472 aa), G163CM_RS21130 (WP_231826174.1, 672 aa)
  2 L-glutamate + NADP(+) = L-glutamine + 2-oxoglutarate + NADPH + H(+)

Pathway or system: Glutamine biosynthesis.
